Pathway: Purine metabolism - Thermobifida alba
KEGG pathway talx00230
Organism: Thermobifida alba (Prokaryotes > Bacteria > Actinomycetota > Thermobifida)
Derived from the reference map by orthology, which does not show that the pathway is active here.
Only part of this genome's gene assignments is listed here.
Class: Metabolism > Nucleotide metabolism

[Guanine ribonucleotide biosynthesis, IMP => GDP,GTP (module M00050, partly present)]
Step 1: IMP => Xanthosine 5'-phosphate. Reaction R01130.
Step 2: Xanthosine 5'-phosphate => GMP. ATP + Xanthosine 5'-phosphate + Ammonia <=> AMP + Diphosphate + GMP (R01230, EC 6.3.5.2). Catalysed by GMP synthase (glutamine-hydrolysing): guaA (FOF52_13280). Alternatively: ATP + Xanthosine 5'-phosphate + L-Glutamine + H2O <=> AMP + Diphosphate + GMP + L-Glutamate (R01231, EC 6.3.5.2). Catalysed by GMP synthase (glutamine-hydrolysing): guaA.
Step 3: GMP <=> GDP. ATP + GMP <=> ADP + GDP (R00332, EC 2.7.4.8). Catalysed by guanylate kinase: gmk (FOF52_02065).
Step 4: GDP <=> GTP. ATP + GDP <=> ADP + GTP (R00330, EC 2.7.4.6). Catalysed by nucleoside-diphosphate kinase: ndk (FOF52_10955).

[Further reactions]
* 5-Phosphoribosylamine => 5'-Phosphoribosylglycinamide. ATP + 5-Phosphoribosylamine + Glycine <=> ADP + Orthophosphate + 5'-Phosphoribosylglycinamide (R04144, EC 6.3.4.13). Catalysed by phosphoribosylamine---glycine ligase: purD (FOF52_16110).
* 5'-Phosphoribosyl-N-formylglycinamide => 2-(Formamido)-N1-(5'-phosphoribosyl)acetamidine. ATP + 5'-Phosphoribosyl-N-formylglycinamide + L-Glutamine + H2O <=> ADP + Orthophosphate + 2-(Formamido)-N1-(5'-phosphoribosyl)acetamidine + L-Glutamate (R04463, EC 6.3.5.3). Catalysed by phosphoribosylformylglycinamidine synthase subunit PurS: purS (FOF52_18435); phosphoribosylformylglycinamidine synthase subunit PurQ / glutaminase: purQ (FOF52_18270); phosphoribosylformylglycinamidine synthase subunit PurL: purL (FOF52_18280).
* 5-Carboxyamino-1-(5-phospho-D-ribosyl)imidazole <=> 1-(5-Phospho-D-ribosyl)-5-amino-4-imidazolecarboxylate (R07405, EC 5.4.99.18). Catalysed by 5-(carboxyamino)imidazole ribonucleotide mutase: purE (FOF52_13015).
* 1-(5'-Phosphoribosyl)-5-amino-4-imidazolecarboxamide => 1-(5'-Phosphoribosyl)-5-formamido-4-imidazolecarboxamide. 10-Formyltetrahydrofolate + 1-(5'-Phosphoribosyl)-5-amino-4-imidazolecarboxamide <=> Tetrahydrofolate + 1-(5'-Phosphoribosyl)-5-formamido-4-imidazolecarboxamide (R04560, EC 2.1.2.3). Catalysed by phosphoribosylaminoimidazolecarboxamide formyltransferase / IMP cyclohydrolase: purH (FOF52_13175).
* 1-(5'-Phosphoribosyl)-5-formamido-4-imidazolecarboxamide <=> IMP. IMP + H2O <=> 1-(5'-Phosphoribosyl)-5-formamido-4-imidazolecarboxamide (R01127, EC 3.5.4.10). Catalysed by phosphoribosylaminoimidazolecarboxamide formyltransferase / IMP cyclohydrolase: purH.
* Adenosine => Inosine. Adenosine + H2O <=> Inosine + Ammonia (R01560, EC 3.5.4.4). Catalysed by purine-nucleoside/S-methyl-5'-thioadenosine phosphorylase / adenosine deaminase: pgeF (FOF52_02355).
* Inosine <=> Hypoxanthine. Inosine + Orthophosphate <=> Hypoxanthine + alpha-D-Ribose 1-phosphate (R01863, EC 2.4.2.1). Catalysed by purine-nucleoside/S-methyl-5'-thioadenosine phosphorylase / adenosine deaminase: pgeF.
* ADP <=> ATP. ATP + NDP <=> ADP + Nucleoside triphosphate (R00331, EC 2.7.4.6). Catalysed by nucleoside-diphosphate kinase: ndk.
* Guanosine <=> Guanine. Guanosine + Orthophosphate <=> Guanine + alpha-D-Ribose 1-phosphate (R02147, EC 2.4.2.1). Catalysed by purine-nucleoside/S-methyl-5'-thioadenosine phosphorylase / adenosine deaminase: pgeF.
* D-Ribose 5-phosphate => 5-Phospho-alpha-D-ribose 1-diphosphate. ATP + D-Ribose 5-phosphate <=> AMP + 5-Phospho-alpha-D-ribose 1-diphosphate (R01049, EC 2.7.6.1). Catalysed by ribose-phosphate pyrophosphokinase: FOF52_19830.
* Hypoxanthine => IMP. IMP + Diphosphate <=> Hypoxanthine + 5-Phospho-alpha-D-ribose 1-diphosphate (R01132, EC 2.4.2.8). Catalysed by hypoxanthine phosphoribosyltransferase: hpt (FOF52_15685).
* dADP <=> dATP. ATP + dADP <=> ADP + dATP (R01137, EC 2.7.4.6). Catalysed by nucleoside-diphosphate kinase: ndk.
* Adenosine <=> Adenine. Adenosine + Orthophosphate <=> Adenine + alpha-D-Ribose 1-phosphate (R01561, EC 2.4.2.1). Catalysed by purine-nucleoside/S-methyl-5'-thioadenosine phosphorylase / adenosine deaminase: pgeF.
* Xanthine => Xanthosine 5'-phosphate. Xanthosine 5'-phosphate + Diphosphate <=> Xanthine + 5-Phospho-alpha-D-ribose 1-diphosphate (R02142, EC 2.4.2.8). Catalysed by hypoxanthine phosphoribosyltransferase: hpt.
* ATP => 3',5'-Cyclic AMP. ATP <=> 3',5'-Cyclic AMP + Diphosphate (R00089, EC 4.6.1.1). Catalysed by adenylate cyclase: FOF52_13045.
* Guanine => GMP. GMP + Diphosphate <=> Guanine + 5-Phospho-alpha-D-ribose 1-diphosphate (R01229, EC 2.4.2.8). Catalysed by hypoxanthine phosphoribosyltransferase: hpt.
* dGDP <=> dGTP. ATP + dGDP <=> ADP + dGTP (R01857, EC 2.7.4.6). Catalysed by nucleoside-diphosphate kinase: ndk.
* dGTP => dGMP. dGTP + H2O <=> dGMP + Diphosphate (R01855, EC 3.6.1.-). Catalysed by XTP/dITP diphosphohydrolase: rdgB (FOF52_12020).
* dGMP <=> dGDP. ATP + dGMP <=> ADP + dGDP (R02090, EC 2.7.4.8). Catalysed by guanylate kinase: gmk.
* dZMP => dZDP. dZMP + ATP <=> dZDP + ADP (R12852, EC 2.7.4.8). Catalysed by guanylate kinase: gmk.
* dZDP => dZTP. dZDP + ATP <=> dZTP + ADP (R12853, EC 2.7.4.6). Catalysed by nucleoside-diphosphate kinase: ndk.
* GTP => Guanosine 3'-diphosphate 5'-triphosphate. ATP + GTP <=> AMP + Guanosine 3'-diphosphate 5'-triphosphate (R00429, EC 2.7.6.5). Catalysed by GTP diphosphokinase / guanosine-3',5'-bis(diphosphate) 3'-diphosphatase: FOF52_10350.
* Guanosine 3',5'-bis(diphosphate) <=> GDP. Guanosine 3',5'-bis(diphosphate) + H2O <=> GDP + Diphosphate (R00336, EC 3.1.7.2). Catalysed by GTP diphosphokinase / guanosine-3',5'-bis(diphosphate) 3'-diphosphatase: FOF52_10350.
* GTP => 3',5'-Cyclic GMP. GTP <=> 3',5'-Cyclic GMP + Diphosphate (R00434, EC 4.6.1.1). Catalysed by adenylate cyclase: FOF52_13045.
* IDP <=> ITP. ATP + IDP <=> ADP + ITP (R00722, EC 2.7.4.6). Catalysed by nucleoside-diphosphate kinase: ndk.
* ITP => IMP. ITP + H2O <=> IMP + Diphosphate (R00720, EC 3.6.1.66). Catalysed by XTP/dITP diphosphohydrolase: rdgB.
* XTP => Xanthosine 5'-phosphate. XTP + H2O <=> Xanthosine 5'-phosphate + Diphosphate (R02720, EC 3.6.1.66). Catalysed by XTP/dITP diphosphohydrolase: rdgB.
* dIDP <=> dITP. ATP + dIDP <=> ADP + dITP (R03530, EC 2.7.4.6). Catalysed by nucleoside-diphosphate kinase: ndk.
* dITP => 2'-Deoxyinosine 5'-phosphate. dITP + H2O <=> 2'-Deoxyinosine 5'-phosphate + Diphosphate (R03531, EC 3.6.1.66). Catalysed by XTP/dITP diphosphohydrolase: rdgB.
* Sulfate => Adenylyl sulfate. ATP + Sulfate <=> Diphosphate + Adenylyl sulfate (R00529, EC 2.7.7.4). Catalysed by sulfate adenylyltransferase subunit 1: cysN (FOF52_19855); sulfate adenylyltransferase subunit 2: cysD (FOF52_19850); sulfate adenylyltransferase: cysC (FOF52_19885).

[Modules complete in this genome]
* De novo purine biosynthesis, PRPP + glutamine => IMP (M00048)
* Adenine ribonucleotide biosynthesis, IMP => ADP,ATP (M00049)
* PRPP biosynthesis, ribose-5P => PRPP (M00005)
